Solute transport > channels > ligand-gated cation channel (GLR)
Triticum dicoccoides, MapMan bin assignment (PLAZA 5.0)

Identifier: 24.3.9
Parent bin: Solute transport > channels

Genes assigned to this bin (55):
LOC119323169, TRIDC5AG035150, TRIDC5BG037080, TRIDC6BG006150, TRIDC7BG039830, TRIDC7BG008450, LOC119301649, TRIDC7BG008590, TRIDC7AG047680, LOC119314243, TRIDC7AG063270, LOC119309558, TRIDC7BG008580, TRIDC5BG036960, TRIDC7BG008440, TRIDC3AG001110, TRIDC5AG035060, LOC119307332, LOC119322821, TRIDC5BG036920, LOC119358641, LOC119328358, TRIDC7BG008460, TRIDC7AG018780, TRIDC6AG052240,
LOC119363936, LOC119319660, TRIDC6BG060990, TRIDC2BG070570, TRIDC5BG036910, TRIDC5BG036930, TRIDC2AG036110, TRIDC5AG035300, TRIDC3AG000820, TRIDC7BG008540, TRIDC7AG018830, TRIDC5AG035090, LOC119309609, TRIDC7BG056780, TRIDC7BG008380, LOC119301651, TRIDC7BG008360, LOC119291507, LOC119325163, LOC119349497, TRIDC7BG008370, TRIDC7AG018900, LOC119363460, TRIDC2BG069390, LOC119354294,
TRIDC5BG036990, TRIDC5AG006540, TRIDC2AG064960, TRIDC6AG052300, TRIDC6BG008270
